EMBL GEMs Halocynthiibacter arcticus PAMC 20958: TCA cycle
Organism: Halocynthiibacter arcticus PAMC 20958
3 reactions and 4 genes.
The model file names no subsystems; reactions are grouped by the subsystem or pathway that their identifiers have in BiGG, VMH, KEGG or MetaCyc, so a group may be only a fragment of its pathway.

1. Pyruvate carboxylase (PC), EC 6.4.1.1
   ATP + Bicarbonate + Pyruvate -> ADP + H+ + Oxaloacetate + Phosphate  (cytosol)
   Genes: WP_039001308.1

2. Pyruvate dehydrogenase (dihydrolipoamide dehydrogenase) reversible (PDHcr), EC 1.8.1.4
   Nicotinamide adenine dinucleotide + Dihydrolipoamide -> H+ + Nicotinamide adenine dinucleotide - reduced + Lipoamide  (cytosol)
   Genes: WP_039001428.1 or WP_039002099.1

3. Oxoglutarate dehydrogenase (lipoamide) (AKGDa), EC 1.2.4.2
   2-Oxoglutarate + H+ + Lipoamide <-> CO2 + S Succinyldihydrolipoamide  (cytosol)
   Genes: WP_039001425.1

Genes: WP_039001425.1, WP_039001308.1, WP_039001428.1, WP_039002099.1